Biotin biosynthesis in Micromonospora jinlongensis

Class: Cofactor biosynthesis. Proteins placed by automatic annotation (unreviewed entries).

Sub-pathway: 7,8-diaminononanoate from 8-amino-7-oxononanoate (SAM route)
Step 1 of 1: adenosylmethionine--8-amino-7-oxononanoate transaminase (EC 2.6.1.62). Genes: bioA (HNR22_006097, A0A7Y9X8V5)
  (8S)-8-amino-7-oxononanoate + S-adenosyl-L-methionine = S-adenosyl-4-methylsulfanyl-2-oxobutanoate + (7R,8S)-7,8-diammoniononanoate [RHEA:16861]

Sub-pathway: biotin from 7,8-diaminononanoate
Step 1 of 2: dethiobiotin synthase (EC 6.3.3.3). Genes: bioD (HNR22_005481, A0A7Y9X5U5)
  (7R,8S)-7,8-diammoniononanoate + CO2 + ATP = (4R,5S)-dethiobiotin + ADP + phosphate + 3 H(+) [RHEA:15805]
Step 2 of 2: biotin synthase (EC 2.8.1.6). Genes: bioB (HNR22_005479, A0A7Y9X5T2)
  (4R,5S)-dethiobiotin + (sulfur carrier)-SH + 2 reduced [2Fe-2S]-[ferredoxin] + 2 S-adenosyl-L-methionine = (sulfur carrier)-H + biotin + 2 5'-deoxyadenosine + 2 L-methionine + 2 oxidized [2Fe-2S]-[ferredoxin] [RHEA:22060]
